Organism: Prevotella aff. ruminicola Tc2-24. Proteins placed by automatic annotation (unreviewed entries).

Sub-pathway: CDP-diacylglycerol from sn-glycerol 3-phosphate
Step 3 of 3: phosphatidate cytidylyltransferase (EC 2.7.7.41). Genes: SAMN04487850_1775 (A0A1I0PI74)
  a 1,2-diacyl-sn-glycero-3-phosphate + CTP + H(+) = a CDP-1,2-diacyl-sn-glycerol + diphosphate [RHEA:16229]

Pathway: CDP-diacylglycerol biosynthesis (phospholipid metabolism) in Prevotella aff. ruminicola Tc2-24.
